Organism: Halostagnicola kamekurae. Proteins placed by automatic annotation (unreviewed entries).

Sub-pathway: D-ribose 5-phosphate from D-ribulose 5-phosphate (non-oxidative stage)
Step 1 of 1: ribose-5-phosphate isomerase (EC 5.3.1.6). Genes: rpiA (SAMN04488556_0341, A0A1I6P5R1)
  aldehydo-D-ribose 5-phosphate = D-ribulose 5-phosphate [RHEA:14657]

Sub-pathway: D-ribulose 5-phosphate from D-glucose 6-phosphate (oxidative stage)
Step 1 of 3: glucose-6-phosphate dehydrogenase [NAD(P)(+)] (EC 1.1.1.363). Genes: SAMN04488556_1930 (A0A1I6RN43)
  D-glucose 6-phosphate + NAD(+) = 6-phospho-D-glucono-1,5-lactone + NADH + H(+) [RHEA:38215]

Not placed at a step:
Member: phosphogluconate dehydrogenase (NAD(+)-dependent, decarboxylating) (EC 1.1.1.343). Genes: SAMN04488556_0734 (A0A1I6PR80)
  6-phospho-D-gluconate + NAD(+) = D-ribulose 5-phosphate + CO2 + NADH [RHEA:33023]

Pathway: pentose phosphate pathway (carbohydrate degradation) in Halostagnicola kamekurae.
